MapMan bin: Photosynthesis > photophosphorylation > photosystem II > photosynthetic acclimation > thylakoid grana stacking
Species: Arabidopsis thaliana
Database: MapMan bin assignment (PLAZA 5.0)
Identifier: 1.1.1.5.4
Parent bin: Photosynthesis > photophosphorylation > photosystem II > photosynthetic acclimation
Child terms with annotated genes: Photosynthesis > photophosphorylation > photosystem II > photosynthetic acclimation > thylakoid grana stacking > regulatory factor (RIQ) (2); Photosynthesis > photophosphorylation > photosystem II > photosynthetic acclimation > thylakoid grana stacking > regulatory factor (CURT) (4)

Photosynthesis > photophosphorylation > photosystem II > photosynthetic acclimation > thylakoid grana stacking > regulatory factor (RIQ) (2):
- AT1G74730 (transmembrane protein, putative (DUF1118))
- AT5G08050 (wiskott-aldrich syndrome family protein, putative (DUF1118))

Photosynthesis > photophosphorylation > photosystem II > photosynthetic acclimation > thylakoid grana stacking > regulatory factor (CURT) (4):
AT1G52220, PSI-P, AT4G38100, AT4G01150
